RNA Pol II CTD phosphorylation and interaction with CE

Organism: Saccharomyces cerevisiae
Source: Reactome R-SCE-77075

Inferred computationally, by protein orthology, from the curated human pathway; names of forms and residue numbers follow that pathway's proteins.

Parent pathway: RNA Polymerase II Transcription

Steps in order:

Step 1. Extrusion of 5'-end of 30 nt long transcript through the pore in Pol II complex
Equation: Pol II transcription complex containing extruded transcript to +30 -> Pol II transcription complex containing extruded transcript to +30
Location: nucleoplasm
Where:
  Pol II transcription complex containing extruded transcript to +30 = complex of RNA Polymerase II (unphosphorylated):TFIIF complex, TFIIH, template DNA:30 nt transcript hybrid
  RNA Polymerase II (unphosphorylated):TFIIF complex = complex of TFIIF, RNA Polymerase II holoenzyme complex (unphosphorylated)
  TFIIF = complex of TFG1, TFG2
  RNA Polymerase II holoenzyme complex (unphosphorylated) = complex of POLR2A (RPO21), RPB11, RPO26, POLR2L (RPB10), RPB4, POLR2B (RPB2), POLR2I (RPB9), RPB7, RPB8, POLR2C (RPB3), RPB5, POLR2K (RPC10)
  TFIIH = complex of TFB4, SSL1, ERCC2 (RAD3), ERCC3 (SSL2), CAK, TFB5, TFB2, TFB1
  CAK = complex of CDK7 (KIN28), TFB3, CCL1
References, PMID: 19941815
Follows, from another pathway: Addition of nucleotides between position +11 and +30 (in RNA Polymerase II Promoter Escape)
Next: step 2

Step 2. Phosphorylation (Ser5) of RNA pol II CTD
Equation: Pol II transcription complex containing extruded transcript to +30 + 13 ATP -> 13 ADP + Pol II transcription complex with (ser5) phosphorylated CTD containing extruded transcript to +30
Location: nucleoplasm
Catalysed by: Pol II transcription complex containing extruded transcript to +30, protein serine/threonine kinase activity (active unit: CDK7 (KIN28)) (EC 2.7.11.-)
Where:
  Pol II transcription complex with (ser5) phosphorylated CTD containing extruded transcript to +30 = complex of RNA polymerase II (phosphorylated):TFIIF complex, TFIIH, template DNA:30 nt transcript hybrid
  RNA polymerase II (phosphorylated):TFIIF complex = complex of TFIIF, RNA Polymerase II holoenzyme complex (phosphorylated)
  RNA Polymerase II holoenzyme complex (phosphorylated) = complex of RPB11, RPO26, POLR2L (RPB10), RPB4, POLR2B (RPB2), POLR2I (RPB9), RPB7, RPB8, POLR2C (RPB3), RPB5, p-S5(CTD)-POLR2A (RPO21), POLR2K (RPC10)
  p-S5(CTD)-POLR2A (RPO21): with O-phospho-L-serine at 1843, O-phospho-L-serine at 1850, O-phospho-L-serine at 1857, O-phospho-L-serine at 1864, O-phospho-L-serine at 1871, O-phospho-L-serine at 1878, O-phospho-L-serine at 1892, O-phospho-L-serine at 1899, O-phospho-L-serine at 1906, O-phospho-L-serine at 1913, O-phospho-L-serine at 1920, O-phospho-L-serine at 1927, O-phospho-L-serine at 1934
References, PMID: 19941815
Next: step 3

Step 3. RNA Polymerase II CTD (phosphorylated) binds to CE
Equation: CEG1 + Pol II transcription complex with (ser5) phosphorylated CTD containing extruded transcript to +30 -> RNA Pol II with phosphorylated CTD: CE complex
Location: nucleoplasm
Where:
  RNA Pol II with phosphorylated CTD: CE complex = complex of RNA polymerase II (phosphorylated):TFIIF complex, CEG1, TFIIH, template DNA:30 nt transcript hybrid
References, PMID: 24354960
Next: step 4

Step 4. Activation of GT
Equation: RNA Pol II with phosphorylated CTD: CE complex -> RNA Pol II with phosphorylated CTD: CE complex
Location: nucleoplasm
References, PMID: 24354960
Next: step 5

Step 5. SPT5 subunit of Pol II binds the RNA triphosphatase (RTP)
Equation: RNMT (ABD1) + phospho-SPT5 + RNA Pol II with phosphorylated CTD: CE complex -> CE:Pol II CTD:Spt5 complex
Location: nucleoplasm
Where:
  phospho-SPT5: with phosphorylated residue
  CE:Pol II CTD:Spt5 complex = complex of RNA polymerase II (phosphorylated):TFIIF complex, CEG1, TFIIH, RNMT (ABD1), template DNA:30 nt transcript hybrid, phospho-SPT5
References, PMID: 24354960
Leads on, in another pathway, to: Capping complex formation (in mRNA Capping)

Members (27): ABD1, CCL1, CEG1, KIN28, RAD3, RPB10, RPB11, RPB2, RPB3, RPB4, RPB5, RPB7, RPB8, RPB9, RPC10, RPO21, RPO26, SPT5, SSL1, SSL2, TFB1, TFB2, TFB3, TFB4, TFB5, TFG1, TFG2